A KEGG organism pathway
Organism: Fodinisporobacter ferrooxydans (Prokaryotes > Bacteria > Bacilli > Fodinisporobacter)
Derived from the reference map by orthology, which does not show that the pathway is active here.
Only part of this genome's gene assignments is listed here.

[Reactions]
dTDP-glucose => dTDP-4-oxo-6-deoxy-D-glucose. dTDP-glucose <=> dTDP-4-oxo-6-deoxy-D-glucose + H2O (R06513, EC 4.2.1.46). Catalysed by dTDP-glucose 4,6-dehydratase: rfbB (LSG31_04225).

Name of this pathway: Acarbose and validamycin biosynthesis - Fodinisporobacter ferrooxydans
KEGG pathway ffe00525
Class: Metabolism > Biosynthesis of other secondary metabolites
